Isopentenyl diphosphate biosynthesis via mevalonate pathway in Natronococcus jeotgali DSM 18795

Class: Isoprenoid biosynthesis. Proteins placed by automatic annotation (unreviewed entries).

Sub-pathway: isopentenyl diphosphate from (R)-mevalonate
Step 1 of 3: mevalonate kinase (EC 2.7.1.36). Genes: mvk (C492_13898, L9X5Z4)
  (R)-mevalonate + ATP = (R)-5-phosphomevalonate + ADP + H(+) [RHEA:17065]
